# Sphingolipid metabolism - Photobacterium sp. CCB-ST2H9
KEGG pathway phot00600
Organism: Photobacterium sp. CCB-ST2H9 (Prokaryotes > Bacteria > other Gammaproteobacteria > Photobacterium)
Projected from a reference pathway through KEGG orthologs, so not all of it need apply to this organism.
Only part of this genome's gene assignments is listed here.
Class: Metabolism > Lipid metabolism

Reactions:
  Gangliotriaosylceramide-II3 sulfate => Lactosylceramide sulfate. Gangliotriaosylceramide-II3 sulfate + H2O <=> Lactosylceramide sulfate + N-Acetyl-D-galactosamine (R12963, EC 3.2.1.52). Catalysed by hexosaminidase: L4174_013665.
  Globoside => alpha-D-Galactosyl-(1->4)-beta-D-galactosyl-(1->4)-beta-D-glucosyl-(1<->1)-ceramide. alpha-D-Galactosyl-(1->4)-beta-D-galactosyl-(1->4)-beta-D-glucosyl-(1<->1)-ceramide + N-Acetyl-D-galactosamine <=> Globoside + H2O (R04184, EC 3.2.1.52). Catalysed by hexosaminidase: L4174_013665.
  N-Acetyl-D-galactosaminyl-(N-acetylneuraminyl)-D-galactosyl-D-glucosylceramide => GM3. N-Acetyl-D-galactosaminyl-(N-acetylneuraminyl)-D-galactosyl-D-glucosylceramide + H2O <=> GM3 + N-Acetyl-D-galactosamine (R04586, EC 3.2.1.52). Catalysed by hexosaminidase: L4174_013665.
  GA2 => Lactosylceramide. GA2 + H2O <=> Lactosylceramide + N-Acetyl-D-galactosamine (R03492, EC 3.2.1.52). Catalysed by hexosaminidase: L4174_013665.
